Nocardioidaceae bacterium SCSIO 66511
=====================================

Carbohydrate-active enzymes of this genome, by CAZy family (locus or protein name [GenBank protein]).
Taxonomy ID: 2933568
Lineage: cellular organisms; Bacteria; Bacillati; Actinomycetota; Actinomycetes; Propionibacteriales; Nocardioidaceae; unclassified Nocardioidaceae
Glycoside Hydrolases (GH) in 39 proteins; GlycosylTransferases (GT) in 29 proteins; Carbohydrate Esterases (CE) in 4 proteins; Carbohydrate-Binding Modules (CBM) in 10 proteins

GH1
  MU582_14935 [UPK73723.1]
  MU582_02660 [UPK75558.1]
GH2
  MU582_11505 [UPK73075.1]
GH3
  MU582_11010 [UPK72980.1]
  MU582_13305 (fragment) [UPK73413.1]
  MU582_04930 [UPK75984.1]
  MU582_02915 [UPK75607.1]
GH4
  MU582_18965 [UPK74495.1]
GH9
  MU582_21320 [UPK74940.1]
GH13
  MU582_18620 [UPK74427.1]
  MU582_15445 [UPK73821.1]
GH15
  MU582_11045 [UPK72987.1]
GH18
  MU582_11580 [UPK73090.1]
  MU582_11585 [UPK73091.1]
GH19
  MU582_01305 [UPK75305.1]
GH25
  MU582_01935 [UPK75417.1]
GH31
  MU582_10585 [UPK77054.1]
GH33
  MU582_13840 [UPK73517.1]
GH59+CBM32+CBM32
  MU582_11825 [UPK73138.1]
GH64
  MU582_11590 [UPK73092.1]
GH65
  MU582_00950 [UPK75238.1]
GH78
  MU582_02455 [UPK75518.1]
  MU582_18510 [UPK74405.1]
GH106
  MU582_18505 [UPK74404.1]
GH114
  MU582_04715 [UPK75943.1]
GH116
  MU582_10580 [UPK77053.1]
GH123+CBM32
  MU582_11955 [UPK73161.1]
GH172
  MU582_11100 [UPK72998.1]
  MU582_15535 [UPK73837.1]
GH183
  MU582_20980 [UPK74878.1]
GH184
  MU582_16800 [UPK74080.1]
GHnc
  MU582_18065 [UPK74325.1]
  MU582_01310 [UPK75306.1]
  MU582_19780 [UPK74650.1]
  MU582_18450 [UPK74394.1]
GHnc+CBM91
  MU582_14010 [UPK73549.1]
GT1
  MU582_18050 (fragment) [UPK74322.1]
  MU582_13460 [UPK73444.1]
GT2
  MU582_08580 [UPK76677.1]
  MU582_08930 [UPK76743.1]
  MU582_18040 [UPK74320.1]
  MU582_10280 [UPK77001.1]
  MU582_05755 [UPK76145.1]
  MU582_20050 [UPK74702.1]
  MU582_05760 [UPK76146.1]
  MU582_17995 [UPK74311.1]
  MU582_11180 [UPK73014.1]
  MU582_20055 [UPK74703.1]
  MU582_05770 [UPK76148.1]
GT4
  MU582_09920 [UPK76934.1]
  MU582_00880 [UPK75224.1]
  MU582_19495 (MshA) [UPK77203.1]
  MU582_20990 (GlgA) [UPK74880.1]
GT14
  MU582_18090 [UPK74330.1]
GT20
  MU582_19175 [UPK74536.1]
GT28
  MU582_12985 (MurG) [UPK77169.1]
GT39
  MU582_18205 [UPK74348.1]
GT51
  MU582_01990 [UPK75427.1]
  MU582_21815 [UPK75035.1]
GT119
  MU582_12990 (FtsW) [UPK73352.1]
  MU582_07375 (RodA) [UPK76445.1]
  MU582_00250 [UPK75100.1]
GTnc
  MU582_05815 [UPK76157.1]
  MU582_18055 (fragment) [UPK74323.1]
  MU582_08950 (PseG) [UPK76747.1]
CE7
  MU582_13980 [UPK73543.1]
CE9
  MU582_06395 (NagA) [UPK76268.1]
CE14
  MU582_16860 (MshB) [UPK74091.1]
  MU582_17295 (McA) [UPK77193.1]
CBM35
  MU582_00490 [UPK75146.1]
CBM48+GH13
  MU582_15460 (GlgB) [UPK73824.1]
  MU582_15420 (GlgX) [UPK73816.1]
CBM50
  MU582_10845 [UPK72948.1]
  MU582_10855 [UPK72950.1]
CBM66+CBM67+GH78
  MU582_13935 [UPK73534.1]